A KEGG organism pathway
Organism: Achromobacter xylosoxidans A8 (Prokaryotes > Bacteria > Betaproteobacteria > Achromobacter)
Projected from a reference pathway through KEGG orthologs, so not all of it need apply to this organism.

[Reaction sequence 1]
Step 1: 3-Phospho-D-glycerate => 3-Phosphonooxypyruvate. 3-Phospho-D-glycerate + NAD+ <=> 3-Phosphonooxypyruvate + NADH + H+ (R01513, EC 1.1.1.95). Catalysed by D-3-phosphoglycerate dehydrogenase / 2-oxoglutarate reductase: serA2 (AXYL_00491), AXYL_04203.
Step 2: 3-Phosphonooxypyruvate => O-Phospho-L-serine. O-Phospho-L-serine + 2-Oxoglutarate <=> 3-Phosphonooxypyruvate + L-Glutamate (R04173, EC 2.6.1.52). Catalysed by phosphoserine aminotransferase: serC1 (AXYL_01711), serC2 (AXYL_05762).
Step 3: O-Phospho-L-serine => L-Serine. O-Phospho-L-serine + H2O <=> L-Serine + Orthophosphate (R00582, EC 3.1.3.3). Catalysed by phosphoserine phosphatase: serB1 (AXYL_01474), serB2 (AXYL_03393).

[Reaction sequence 2 (genes listed for only part of it)]
Step 1: Glycine => L-Serine. 5,10-Methylenetetrahydrofolate + Glycine + H2O <=> Tetrahydrofolate + L-Serine (R00945, EC 2.1.2.1). Catalysed by glycine hydroxymethyltransferase: glyA1 (AXYL_00671), glyA2 (AXYL_05760).
Step 2: L-Serine => Hydroxypyruvate. L-Serine + Glyoxylate <=> Hydroxypyruvate + Glycine (R00588, EC 2.6.1.45). Catalysed by alanine-glyoxylate transaminase / serine-glyoxylate transaminase / serine-pyruvate transaminase: AXYL_03575.
Step 3: Hydroxypyruvate => D-Glycerate. Reaction R01388. No gene is listed for this step.
Step 4: D-Glycerate => 2-Phospho-D-glycerate. Reaction R08572. No gene is listed for this step.
Step 5: 2-Phospho-D-glycerate <=> Phosphoenolpyruvate. 2-Phospho-D-glycerate <=> Phosphoenolpyruvate + H2O (R00658, EC 4.2.1.11). Catalysed by enolase 1/2/3: eno (AXYL_01611).
Step 6: Phosphoenolpyruvate => Oxaloacetate. Orthophosphate + Oxaloacetate <=> H2O + Phosphoenolpyruvate + CO2 (R00345, EC 4.1.1.31). Catalysed by phosphoenolpyruvate carboxylase: ppc (AXYL_05943).
Step 7: Oxaloacetate => (S)-Malate. (S)-Malate + NAD+ <=> Oxaloacetate + NADH + H+ (R00342, EC 1.1.1.37). Catalysed by malate dehydrogenase: AXYL_01627.
Step 8: (S)-Malate => L-Malyl-CoA. Reaction R01256. No gene is listed for this step.
Step 9: L-Malyl-CoA => Glyoxylate. Reaction R00473. No gene is listed for this step.
Step 10: Glyoxylate => Glycine. Reaction R00588 (AXYL_03575), as in step 2 of reaction sequence 2.

[Reaction sequence 3 (genes listed for only part of it)]
Step 1: Formaldehyde => Glycerone. Reaction R01440. No gene is listed for this step.
Step 2: Glycerone => Glycerone phosphate. Reaction R01011. No gene is listed for this step.
Step 3: Glycerone phosphate <=> D-Fructose 1,6-bisphosphate. D-Fructose 1,6-bisphosphate <=> Glycerone phosphate + D-Glyceraldehyde 3-phosphate (R01068, EC 4.1.2.13). Catalysed by fructose-bisphosphate aldolase, class II: fba (AXYL_05066).
Step 4: D-Fructose 1,6-bisphosphate => D-Fructose 6-phosphate. D-Fructose 1,6-bisphosphate + H2O <=> D-Fructose 6-phosphate + Orthophosphate (R00762, EC 3.1.3.11). Catalysed by fructose-1,6-bisphosphatase I: fbp (AXYL_01904).

[Further reactions]
Acetate <=> Acetyl phosphate. ATP + Acetate <=> ADP + Acetyl phosphate (R00315, EC 2.7.2.1). Catalysed by acetate kinase: ackA (AXYL_05112).
Acetyl phosphate <=> Acetyl-CoA. Acetyl-CoA + Orthophosphate <=> CoA + Acetyl phosphate (R00230, EC 2.3.1.8). Catalysed by phosphate acetyltransferase: AXYL_02880, AXYL_05111.
Acetate <=> Acetyl-CoA. ATP + Acetate + CoA <=> AMP + Diphosphate + Acetyl-CoA (R00235, EC 6.2.1.1). Catalysed by acetyl-CoA synthetase: acsA (AXYL_01580), AXYL_01616, AXYL_02409.
(2R)-3-Sulfolactate => 3-Sulfopyruvate. (2R)-3-Sulfolactate + NAD+ <=> 3-Sulfopyruvate + NADH + H+ (R07136, EC 1.1.1.37). Catalysed by malate dehydrogenase: AXYL_01627.
L-Serine => 5,10-Methylenetetrahydromethanopterin. L-Serine + 5,6,7,8-Tetrahydromethanopterin <=> 5,10-Methylenetetrahydromethanopterin + Glycine + H2O (R09099, EC 2.1.2.1). Catalysed by glycine hydroxymethyltransferase: glyA1, glyA2.
2-Phospho-D-glycerate <=> 3-Phospho-D-glycerate (R01518, EC 5.4.2.11). Catalysed by 2,3-bisphosphoglycerate-dependent phosphoglycerate mutase: gpmA (AXYL_06070); 2,3-bisphosphoglycerate-dependent phosphoglycerate mutase: AXYL_04990.
Formate => CO2. Formate + NAD+ <=> H+ + CO2 + NADH (R00519, EC 1.17.1.9). Catalysed by formate dehydrogenase major subunit: AXYL_00318, fdnG (AXYL_00319), fdhF (AXYL_05191); formate dehydrogenase iron-sulfur subunit: fdxH (AXYL_00320), AXYL_05190; formate dehydrogenase subunit delta: fdsD (AXYL_05193); formate dehydrogenase subunit gamma: AXYL_00321, AXYL_05189.
Pyruvate => Phosphoenolpyruvate. ATP + Pyruvate + H2O <=> AMP + Phosphoenolpyruvate + Orthophosphate (R00199, EC 2.7.9.2). Catalysed by pyruvate, water dikinase: ppsA (AXYL_02820).
Methylamine => Formaldehyde. Methylamine + H2O + 2 Amicyanin <=> Formaldehyde + Ammonia + 2 Reduced amicyanin + 2 H+ (R00606, EC 1.4.9.1). Catalysed by methylamine dehydrogenase light chain: AXYL_02126; methylamine dehydrogenase heavy chain: AXYL_02123.
S-(Hydroxymethyl)glutathione => S-Formylglutathione. S-(Hydroxymethyl)glutathione + NAD+ <=> S-Formylglutathione + NADH + H+ (R06983, EC 1.1.1.284). Catalysed by S-(hydroxymethyl)glutathione dehydrogenase / alcohol dehydrogenase: adhC (AXYL_00280).
S-Formylglutathione => Formate. S-Formylglutathione + H2O <=> Formate + Glutathione (R00527, EC 3.1.2.12). Catalysed by S-formylglutathione hydrolase: fghA (AXYL_00209).

[Compounds on the reference map, across all species]
CO2; Pyruvate; Acetyl-CoA; Acetate; Oxaloacetate; Glycine; Glyoxylate; Formate; L-Serine; Formaldehyde; Phosphoenolpyruvate; L-Tyrosine; D-Fructose 6-phosphate; Tetrahydrofolate; Glycerone phosphate; D-Glyceraldehyde 3-phosphate; Methanol; 5,10-Methylenetetrahydrofolate; (S)-Malate; Hydroxypyruvate; Glycerone; 3-Phospho-D-glycerate; D-Ribulose 5-phosphate; Methylamine; Acetyl phosphate; D-Xylulose 5-phosphate; CO; D-Glycerate; 2-Oxoadipate; D-Fructose 1,6-bisphosphate; Tyramine; Dimethylamine; Trimethylamine; Sulfoacetaldehyde; 2-Phospho-D-glycerate; Methanofuran; Coenzyme F420; Formylmethanofuran; O-Phospho-L-serine; S-Formylglutathione; N-Methyl-L-glutamate; Reduced coenzyme F420; Trimethylamine N-oxide; 5,6,7,8-Tetrahydromethanopterin; 5-Formyl-5,6,7,8-tetrahydromethanopterin; Methane; 3-Phosphonooxypyruvate; Coenzyme M; 2-(Methylthio)ethanesulfonate; 5,10-Methenyltetrahydromethanopterin; L-Malyl-CoA; 5,10-Methylenetetrahydromethanopterin; 5-Methyl-5,6,7,8-tetrahydromethanopterin; Coenzyme B; 5-Amino-6-(1-D-ribitylamino)uracil; Coenzyme M 7-mercaptoheptanoylthreonine-phosphate heterodisulfide; 3-Sulfopyruvate; D-arabino-Hex-3-ulose 6-phosphate; (2R)-O-Phospho-3-sulfolactate; (2R)-3-Sulfolactate; S-(Hydroxymethyl)glutathione; (R)-(Homo)2-citrate; 2-Oxopimelate; 2-Oxosuberate; 7-Oxoheptanoic acid; 7-Mercaptoheptanoic acid; 7-Mercaptoheptanoylthreonine; (-)-threo-Iso(homo)2-citrate; (R)-(Homo)3-citrate; (-)-threo-Iso(homo)3-citrate; 5-Methyl-H4SPT; Tetrahydrosarcinapterin; Coenzyme F420-3; Coenzyme F420-1; Coenzyme F420-0; 7,8-Didemethyl-8-hydroxy-5-deazariboflavin; (2S)-Lactyl-2-diphospho-5'-guanosine; (2S)-2-Phospholactate; cis-(Homo)2-aconitate; cis-(Homo)3-aconitate; gamma-Glutamyltyramine; (5-Formylfuran-3-yl)methyl phosphate; [5-(Aminomethyl)furan-3-yl]methyl phosphate; [5-(Aminomethyl)furan-3-yl]methyl diphosphate; (4-{4-[2-(gamma-L-Glutamylamino)ethyl]phenoxymethyl}furan-2-yl)methanamine; 5-Amino-5-(4-hydroxybenzyl)-6-(D-ribitylimino)-5,6-dihydrouracil; Dehydro coenzyme F420-0; Enolpyruvoyl-2-diphospho-5'-guanosine

This pathway is Methane metabolism - Achromobacter xylosoxidans A8.
KEGG pathway axy00680
Class: Metabolism > Energy metabolism

Methane is metabolized principally by methanotrophs and methanogens in the global carbon cycle. Methanotrophs consume methane as the only source of carbon, while methanogens produce methane as a metabolic byproduct. Methylotrophs, which are microorganisms that can obtain energy for growth by oxidizing one-carbon compounds, such as methanol and methane, are situated between methanotrophs and methanogens. Methanogens can obtain energy for growth by converting a limited number of substrates to methane under anaerobic conditions. Three types of methanogenic pathways are known: CO2 to methane, methanol to methane, and acetate to methane. Methanogens use 2-mercaptoethanesulfonate (CoM; coenzyme M) as the terminal methyl carrier in methanogenesis and have four enzymes for CoM biosynthesis. Coenzyme B-Coenzyme M heterodisulfide reductase (Hdr), requiring for the final reaction steps of methanogenic pathway, is divided into two types: cytoplasmic HdrABC in most methanogens and membrane-bound HdrED in Methanosarcina species. In methanotrophs and methyltrophs methane is oxidized to form formaldehyde, which is at the diverging point for further oxidation to CO2 for energy source and assimilation for biosynthesis. There are three pathways that convert formaldehyde to C2 or C3 compounds: serine pathway, ribulose monophosphate pathway, and xylulose monophosphate pathway. The first two pathways are found in prokaryotes and the third is found in yeast. As a special case of methylotrophs, various amines can be used as carbon sources in trimethylamine metabolism.

[Modules complete in this genome]
Serine biosynthesis, glycerate-3P => serine (M00020)

[Related pathways]
Glycolysis / Gluconeogenesis; Pentose phosphate pathway; Glycine, serine and threonine metabolism; Lysine biosynthesis; Glyoxylate and dicarboxylate metabolism; Riboflavin metabolism; Folate biosynthesis; Nitrogen metabolism; Sulfur metabolism
